CTP biosynthesis via de novo pathway in Oryzias javanicus

Class: Pyrimidine metabolism. Proteins placed by automatic annotation (unreviewed entries).

Sub-pathway: CTP from UDP
Step 2 of 2: CTP synthase (glutamine hydrolyzing) (EC 6.3.4.2). Genes: OJAV_G00110070 (A0A3S2MTW1), OJAV_G00162200 (A0A3S2NZD6)
  UTP + L-glutamine + ATP + H2O = CTP + L-glutamate + ADP + phosphate + 2 H(+) [RHEA:26426]
